Fluorobenzoate degradation - Methylobacterium phyllosphaerae
KEGG pathway mphy00364
Organism: Methylobacterium phyllosphaerae (Prokaryotes > Bacteria > Alphaproteobacteria > Methylobacterium)
Projected from a reference pathway through KEGG orthologs, so not all of it need apply to this organism.
Class: Metabolism > Xenobiotics biodegradation and metabolism

[Reactions]
Bromoxynil => 3,5-Dibromo-4-hydroxybenzamide. Bromoxynil + H2O <=> 3,5-Dibromo-4-hydroxybenzamide (R07780, EC 4.2.1.84). Catalysed by nitrile hydratase subunit alpha: MCBMB27_00499; nitrile hydratase subunit beta: MCBMB27_00500.
5-Fluoromuconolactone => 2-Maleylacetate. 5-Fluoromuconolactone + H2O <=> 2-Maleylacetate + Hydrofluoric acid (R08120, EC 3.1.1.45). Catalysed by carboxymethylenebutenolidase: MCBMB27_02176.
4-Fluoromuconolactone => 2-Maleylacetate. 4-Fluoromuconolactone + H2O <=> 2-Maleylacetate + Hydrofluoric acid (R08121, EC 3.1.1.45). Catalysed by carboxymethylenebutenolidase: MCBMB27_02176.
